Organism: Triticum aestivum
Source: MapMan bin assignment (PLAZA 5.0)

Genes assigned to this bin (3):
- LOC123128537 (separase)
- LOC123138403 (separase)
- LOC123189001 (separase-like)

MapMan bin: Cell cycle organisation > mitosis and meiosis > sister chromatid separation > cohesin dissociation > separase (ESP1)
Identifier: 13.3.4.4.3
Parent bin: Cell cycle organisation > mitosis and meiosis > sister chromatid separation > cohesin dissociation
